Lipid metabolism > phytosterol biosynthesis > plant sterol pathway > sterol delta8-delta7 isomerase
Marchantia polymorpha, MapMan bin assignment (PLAZA 5.0)

Identifier: 5.5.1.4
Parent bin: Lipid metabolism > phytosterol biosynthesis > plant sterol pathway

Genes assigned to this bin (2):
- Mapoly0026s0030
- Mapoly0072s0066
